Pathway: Monobactam biosynthesis - Lactobacillus kullabergensis
KEGG pathway lkl00261
Organism: Lactobacillus kullabergensis (Prokaryotes > Bacteria > Bacilli > Lactobacillus)
Derived from the reference map by orthology, which does not show that the pathway is active here.
Only part of this genome's gene assignments is listed here.
Class: Metabolism > Biosynthesis of other secondary metabolites

Monobactams are beta-lactam antibiotics containing a monocyclic beta-lactam nucleus, which is structurally different from penicillin and cephalosporin core structures with another fused ring. This diagram shows biosynthesis of nocardicin A, a naturally occurring monobactam, via the pentapeptide formed by condensation of L-4-hydroxyphenylglycine (L-pHPG), L-arginine and L-serine. Other naturally occurring monobactams are also shown but the biosynthetic pathway is not yet fully characterized. Sulfazecin and other 3-aminomonobactamic acid derivatives are derived from serine or threonine, and tabtoxinine-beta-lactam is a phytotoxin. Aztreonam, a synthetic monobactam originally isolated as SQ 26,180 from Chromobacterium violaceum, is the first clinically used monobactam.

Reactions:
* L-Aspartate => 4-Phospho-L-aspartate. ATP + L-Aspartate <=> ADP + 4-Phospho-L-aspartate (R00480, EC 2.7.2.4). Catalysed by aspartate kinase: DKL58_09010.
* Pyruvate + L-Aspartate 4-semialdehyde => (2S,4S)-4-Hydroxy-2,3,4,5-tetrahydrodipicolinate. L-Aspartate 4-semialdehyde + Pyruvate <=> (2S,4S)-4-Hydroxy-2,3,4,5-tetrahydrodipicolinate + H2O (R10147, EC 4.3.3.7). Catalysed by 4-hydroxy-tetrahydrodipicolinate synthase: DKL58_08990.
* (2S,4S)-4-Hydroxy-2,3,4,5-tetrahydrodipicolinate => 2,3,4,5-Tetrahydrodipicolinate. 2,3,4,5-Tetrahydrodipicolinate + NAD+ + H2O <=> (2S,4S)-4-Hydroxy-2,3,4,5-tetrahydrodipicolinate + NADH + H+ (R04198, EC 1.17.1.8). Catalysed by 4-hydroxy-tetrahydrodipicolinate reductase: DKL58_08985.
* (2S,4S)-4-Hydroxy-2,3,4,5-tetrahydrodipicolinate => 2,3,4,5-Tetrahydrodipicolinate. 2,3,4,5-Tetrahydrodipicolinate + NADP+ + H2O <=> (2S,4S)-4-Hydroxy-2,3,4,5-tetrahydrodipicolinate + NADPH + H+ (R04199, EC 1.17.1.8). Catalysed by 4-hydroxy-tetrahydrodipicolinate reductase: DKL58_08985.

Other genes on the map:
* DKL58_08975: aspartate-semialdehyde dehydrogenase [K00133; EC 1.2.1.11]
